Organism: Prunus mume
Source: PlantRegMap
Method: promoter motif matches that lie in conserved elements or pass the FunTFBS conservation filter

Targets with a functional binding site (FunTFBS) (11):
LOC103319860, LOC103321411, LOC103324261, LOC103325352, LOC103327732, LOC103332780, LOC103333839, LOC103336057, LOC103336869, LOC103337694, LOC103343935

Targets with a motif in a conserved element (70):
LOC103330086, LOC103341265, LOC103321786, LOC103336118, LOC103324629, LOC103331927, LOC103340574, LOC103325790, LOC103336680, rps3, LOC103334748, LOC103341266, LOC103324213, LOC103341988, LOC103342799, LOC103321439, LOC103319650, LOC103331357, LOC103333976, LOC103319523, LOC103323611, LOC103326380, LOC103334911, LOC103342529, LOC103323483,
LOC103341184, LOC103332868, LOC103344582, LOC103338572, LOC103334303, LOC103321432, LOC103329395, LOC103334487, LOC103333600, LOC103337444, LOC103323279, LOC103330816, LOC103322013, LOC103324328, LOC103324899, LOC103336234, LOC103330705, LOC103325014, LOC107881244, LOC103322428, LOC103335501, LOC103336041, LOC103322512, LOC103338063, LOC103336872,
LOC103329748, LOC103322718, LOC103337492, LOC103322486, LOC103339154, LOC103343069, LOC103339549, LOC103338900, LOC103342783, LOC103333012, LOC103328344, LOC103332788, LOC103320359, LOC103319037, LOC103339972, LOC103333584, LOC103330296, LOC103334317, LOC103330297, LOC103344621

Regulon: LOC103333076 targets
